Sec pathway in Coxiella burnetii Dugway 5J108-111

Genome GCF_000017105.1 (Gammaproteobacteria); 8 of 9 orthologous groups present.

- SecA, Preprotein translocase subunit SecA (COG0653): CBUD_RS09770 (WP_043881068.1, 913 aa)
- SecB, Preprotein translocase subunit SecB (COG1952): CBUD_RS02355 (WP_005772050.1, 161 aa)
- SecE, Preprotein translocase subunit SecE (COG0690): CBUD_RS09335 (WP_005771610.1, 127 aa)
- SecG, Protein translocase subunit SecG (COG1314): CBUD_RS02740 (WP_005769079.1, 98 aa)
- SecY, Preprotein translocase subunit SecY (COG0201): CBUD_RS09165 (WP_010957464.1, 442 aa)
- Srp, Signal recognition particle GTPase Srp/Ffh (COG0541): CBUD_RS08140 (WP_012570320.1, 461 aa)
- FtsY, Signal recognition particle GTPase FtsY (COG0552): CBUD_RS01095 (WP_010958526.1, 324 aa)
- YidC, Membrane protein insertase Oxa1/YidC/SpoIIIJ (COG0706): CBUD_RS01015 (WP_011996464.1, 566 aa)
Not found in this genome: Oxa1 (COG1422)
